A KEGG organism pathway
Organism: Zalophus californianus (California sea lion) (Eukaryotes > Animals > Mammals > Carnivora)
Projected from a reference pathway through KEGG orthologs, so not all of it need apply to this organism.

Reaction sequence 1
Step 1: [Protein]-L-serine => (Xyl)1 (Ser)1. UDP-D-xylose + [Protein]-L-serine <=> UDP + G00154 (R05925, EC 2.4.2.26). Catalysed by protein xylosyltransferase: XYLT2 (113908265), XYLT1 (113932290).
Step 2: (Xyl)1 (Ser)1 => (Gal)1 (Xyl)1 (Ser)1. UDP-D-galactose + G00154 <=> UDP + G00155 (R05926, EC 2.4.1.133). Catalysed by xylosylprotein 4-beta-galactosyltransferase: B4GALT7 (113929186), 118356697.
Step 3: (Gal)1 (Xyl)1 (Ser)1 => (Gal)2 (Xyl)1 (Ser)1. UDP-D-galactose + G00155 <=> UDP + G00156 (R05927, EC 2.4.1.134). Catalysed by galactosylxylosylprotein 3-beta-galactosyltransferase: B3GALT6 (113928681).
Step 4: (Gal)2 (Xyl)1 (Ser)1 => (Gal)2 (GlcA)1 (Xyl)1 (Ser)1. UDP-D-glucuronate + G00156 <=> UDP + G00157 (R05928, EC 2.4.1.135). Catalysed by galactosylgalactosylxylosylprotein 3-beta-glucuronosyltransferase 3: B3GAT3 (113914299).

Reaction sequence 2
Step 1: (Gal)2 (GlcA)1 (Xyl)1 (Ser)1 => (Gal)2 (GlcA)1 (GlcNAc)1 (Xyl)1 (Ser)1. UDP-N-acetyl-D-glucosamine + G00157 <=> UDP + G00162 (R05930, EC 2.4.1.223). Catalysed by alpha-1,4-N-acetylglucosaminyltransferase EXTL2: EXTL2 (113918676); alpha-1,4-N-acetylglucosaminyltransferase EXTL3: EXTL3 (113924330).
Step 2: (Gal)2 (GlcA)1 (GlcNAc)1 (Xyl)1 (Ser)1 => (Gal)2 (GlcA)2 (GlcNAc)1 (Xyl)1 (Ser)1. UDP-D-glucuronate + G00162 <=> UDP + G00163 (R05935, EC 2.4.1.225). Catalysed by glucuronyl/N-acetylglucosaminyl transferase EXT1: EXT1 (113931105); glucuronyl/N-acetylglucosaminyl transferase EXT2: EXT2 (113914556).
Step 3: (Gal)2 (GlcA)2 (GlcNAc)1 (Xyl)1 (Ser)1 => (Gal)2 (GlcA)2 (GlcNAc)2 (Xyl)1 (Ser)1. UDP-N-acetyl-D-glucosamine + G00163 <=> UDP + G00164 (R05936, EC 2.4.1.224). Catalysed by alpha-1,4-N-acetylglucosaminyltransferase EXTL1: EXTL1 (113913370); alpha-1,4-N-acetylglucosaminyltransferase EXTL3: EXTL3.

Further reactions
  G00164 + UDP-D-glucuronate <=> G00165 + UDP (R10138, EC 2.4.1.225). Catalysed by glucuronyl/N-acetylglucosaminyl transferase EXT1: EXT1; glucuronyl/N-acetylglucosaminyl transferase EXT2: EXT2.
  G00165 + UDP-N-acetyl-D-glucosamine <=> G13062 + UDP (R10139, EC 2.4.1.224). Catalysed by glucuronyl/N-acetylglucosaminyl transferase EXT1: EXT1; glucuronyl/N-acetylglucosaminyl transferase EXT2: EXT2.

Other genes on the map
  HS3ST1 (113924748): heparan sulfate glucosamine 3-O-sulfotransferase 1 [K01024; EC 2.8.2.23]
  GLCE (113909686): D-glucuronyl C5-epimerase isoform X1 [K01793; EC 5.1.3.17]
  HS2ST1 (113927088): heparan sulfate 2-O-sulfotransferase HS2ST1 [K02513; EC 2.8.2.-]
  HS6ST1 (113919680): heparan sulfate 6-O-sulfotransferase HS6ST1 [K02514; EC 2.8.2.-]
  NDST1 (113928764): bifunctional heparan sulfate N-deacetylase/N-sulfotransferase 1 [K02576; EC 3.5.1.-, 2.8.2.8]
  NDST2 (113919531): bifunctional heparan sulfate N-deacetylase/N-sulfotransferase 2 isoform X1 [K02577; EC 3.5.1.-, 2.8.2.8]
  NDST3 (113924105): bifunctional heparan sulfate N-deacetylase/N-sulfotransferase 3 isoform X1 [K02578; EC 3.5.1.-, 2.8.2.8]
  113924712: bifunctional heparan sulfate N-deacetylase/N-sulfotransferase 4 [K02579; EC 3.5.1.-, 2.8.2.8]
  HS3ST2 (113932147): heparan sulfate glucosamine 3-O-sulfotransferase 2 [K07808; EC 2.8.2.29]
  HS3ST3B1 (113908155): heparan sulfate glucosamine 3-O-sulfotransferase 3B1 [K07809; EC 2.8.2.30]
  HS3ST3A1 (113939013): heparan sulfate glucosamine 3-O-sulfotransferase 3A1 [K07809; EC 2.8.2.30]
  HS6ST2 (113931481): heparan sulfate 6-O-sulfotransferase HS6ST2 [K08102; EC 2.8.2.-]
  HS6ST3 (113919706): heparan sulfate 6-O-sulfotransferase HS6ST3 [K08103; EC 2.8.2.-]
  HS3ST5 (113927785): heparan sulfate glucosamine 3-O-sulfotransferase 5 isoform X1 [K08104; EC 2.8.2.23]

The pathway described above: Glycosaminoglycan biosynthesis - heparan sulfate / heparin - Zalophus californianus (California sea lion)
KEGG pathway zca00534
Class: Metabolism > Glycan biosynthesis and metabolism

Heparan sulfate (HS) and heparin (Hep) are glycosaminoglycans with repeating disaccharide units that consist of alternating residues of alpha-D-glucosamine (GlcN) and uronic acid, the latter being either beta-D-glucuronic acid (GlcA) or alpha-L-iduronic acid (IdoA). In these sugar residues, sulfation modification may be performed at various positions. Structural studies show that Hep possesses a higher degree of sulfation than HS. The biosynthesis of HS/Hep occurs with the addition of the first GlcNAc residue by EXTL3 glycosyltransferase after completion of tetrasaccharide linkage region attached to serine residue of a core protein. The chain polymeraization is then catalyzed by EXT1 and EXT2 transferases. As the chain polymerizes, HS/Hep undergoes a series of modification reactions including N-deacetylation, N-sulfation, epimerization, and subsequently O-sulfation. As final products of biosynthesis, HS is present in the form of hepran sulfate proteoglycan (HSPG) whereas Hep exists as a sugar chain without a core protein. The proteoglycan families with HS, as well as CS (chondroitin sulfate), DS (dermatan sulfate), and KS (keratan sulfate), are composed of two main types depending on the subcellular locations: cell membrane and extracellular matrix. HS/Hep has been shown to bind to a variety of molecules, such as growth factors, chemokines, morphogens, and extracellular matrix components.

Modules complete in this genome
  Glycosaminoglycan biosynthesis, linkage tetrasaccharide (M00057)
  Glycosaminoglycan biosynthesis, heparan sulfate backbone (M00059)
